Organism: Hordeum vulgare
Source: MapMan bin assignment (PLAZA 5.0)

Hexose transporter (3):
Horvu_MOREX_3H01G049200, Horvu_MOREX_5H01G343900, Horvu_MOREX_7H01G693000

Hexose transporter (2):
Horvu_MOREX_1H01G324100, Horvu_MOREX_5H01G679100

Inositol transporter (3):
Horvu_MOREX_2H01G362000, Horvu_MOREX_2H01G514100, Horvu_MOREX_2H01G537100

Monosaccharide transporter (5):
Horvu_MOREX_1H01G330100, Horvu_MOREX_4H01G490200, Horvu_MOREX_6H01G273400, Horvu_MOREX_6H01G610400, Horvu_MOREX_7H01G733100

Monosaccharide transporter (6):
Horvu_MOREX_1H01G577800, Horvu_MOREX_1H01G579000, Horvu_MOREX_1H01G593000, Horvu_MOREX_2H01G044600, Horvu_MOREX_4H01G497400, Horvu_MOREX_6H01G504200

Monosaccharide transporter (28):
Horvu_MOREX_4H01G504200, Horvu_MOREX_4H01G381800, Horvu_MOREX_2H01G476100, Horvu_MOREX_2H01G476500, Horvu_MOREX_3H01G633800, Horvu_MOREX_2H01G273900, Horvu_MOREX_5H01G310800, Horvu_MOREX_7H01G392500, Horvu_MOREX_5H01G377100, Horvu_MOREX_6H01G530200, Horvu_MOREX_3H01G633900, Horvu_MOREX_1H01G354000, Horvu_MOREX_7H01G087600, Horvu_MOREX_5H01G002500, Horvu_MOREX_7H01G087000, Horvu_MOREX_6H01G171500, Horvu_MOREX_2H01G476000, Horvu_MOREX_2H01G384400, Horvu_MOREX_2H01G476200, Horvu_MOREX_2H01G475800, Horvu_MOREX_3H01G117200, Horvu_MOREX_5H01G300500, Horvu_MOREX_4H01G534300, Horvu_MOREX_1H01G488400, Horvu_MOREX_5H01G377300,
Horvu_MOREX_1H01G598700, Horvu_MOREX_6H01G530100, Horvu_MOREX_1H01G088800

Polyol/monosaccharide transporter (14):
Horvu_MOREX_4H01G406400 Horvu_MOREX_2H01G739200 Horvu_MOREX_5H01G625200 Horvu_MOREX_2H01G246900 Horvu_MOREX_7H01G593600 Horvu_MOREX_5H01G172600 Horvu_MOREX_2H01G247100 Horvu_MOREX_2H01G555000 Horvu_MOREX_4H01G065400 Horvu_MOREX_5H01G172500 Horvu_MOREX_4H01G406600 Horvu_MOREX_2H01G246700 Horvu_MOREX_7H01G174700 Horvu_MOREX_2H01G740600

MapMan bin: Solute transport > carrier-mediated transport > MFS superfamily > SP family
Identifier: 24.2.2.1
Parent bin: Solute transport > carrier-mediated transport > MFS superfamily
Child terms with annotated genes: Solute transport > carrier-mediated transport > MFS superfamily > SP family > hexose transporter (SGB/GlcT) (3); Solute transport > carrier-mediated transport > MFS superfamily > SP family > hexose transporter (VGT) (2); Solute transport > carrier-mediated transport > MFS superfamily > SP family > inositol transporter (INT) (3); Solute transport > carrier-mediated transport > MFS superfamily > SP family > monosaccharide transporter (AZT) (5); Solute transport > carrier-mediated transport > MFS superfamily > SP family > monosaccharide transporter (ERD6) (6); Solute transport > carrier-mediated transport > MFS superfamily > SP family > monosaccharide transporter (STP) (28); Solute transport > carrier-mediated transport > MFS superfamily > SP family > polyol/monosaccharide transporter (PLT) (14)
